Coenzyme metabolism > tetrahydrofolate metabolism > bifunctional dihydropterin diphosphokinase and dihydropteroate synthase
Cucumis sativus, MapMan bin assignment (MapMan store resource 536)

Identifier: 7.5.3
Parent bin: Coenzyme metabolism > tetrahydrofolate metabolism

Genes assigned to this bin (1):
- csav3_5g008630
